Organism: Cellulomonas gilvus ATCC 13127. Proteins placed by automatic annotation (unreviewed entries).

Sub-pathway: isopentenyl diphosphate from 1-deoxy-D-xylulose 5-phosphate
Step 1 of 6: 1-deoxy-D-xylulose-5-phosphate reductoisomerase (EC 1.1.1.267). Genes: dxr (Celgi_2091, F7ZZU8)
  2-C-methyl-D-erythritol 4-phosphate + NADP(+) = 1-deoxy-D-xylulose 5-phosphate + NADPH + H(+) [RHEA:13717]
Step 3 of 6: 4-(cytidine 5'-diphospho)-2-C-methyl-D-erythritol kinase (EC 2.7.1.148). Genes: ispE (Celgi_0585, F8A6P5)
  4-CDP-2-C-methyl-D-erythritol + ATP = 4-CDP-2-C-methyl-D-erythritol 2-phosphate + ADP + H(+) [RHEA:18437]
Step 4 of 6: 2-C-methyl-D-erythritol 2,4-cyclodiphosphate synthase (EC 4.6.1.12). Genes: ispF (Celgi_0395, F8A4V1)
  4-CDP-2-C-methyl-D-erythritol 2-phosphate = 2-C-methyl-D-erythritol 2,4-cyclic diphosphate + CMP [RHEA:23864]
Step 5 of 6: (E)-4-hydroxy-3-methylbut-2-enyl-diphosphate synthase (flavodoxin) (EC 1.17.7.3). Genes: ispG (Celgi_2087, F7ZZU4)
  (2E)-4-hydroxy-3-methylbut-2-enyl diphosphate + oxidized [flavodoxin] + H2O + 2 H(+) = 2-C-methyl-D-erythritol 2,4-cyclic diphosphate + reduced [flavodoxin] [RHEA:43604]
Step 6 of 6: 4-hydroxy-3-methylbut-2-enyl diphosphate reductase (EC 1.17.7.4). Genes: ispH (Celgi_0690, F8A7F1)
  isopentenyl diphosphate + 2 oxidized [2Fe-2S]-[ferredoxin] + H2O = (2E)-4-hydroxy-3-methylbut-2-enyl diphosphate + 2 reduced [2Fe-2S]-[ferredoxin] + 2 H(+) [RHEA:24488]
  dimethylallyl diphosphate + 2 oxidized [2Fe-2S]-[ferredoxin] + H2O = (2E)-4-hydroxy-3-methylbut-2-enyl diphosphate + 2 reduced [2Fe-2S]-[ferredoxin] + 2 H(+) [RHEA:24825]

Pathway: isopentenyl diphosphate biosynthesis via DXP pathway (isoprenoid biosynthesis) in Cellulomonas gilvus ATCC 13127.
